Propanoyl-CoA degradation in Sphingobium terrigena

Class: Metabolic intermediate metabolism. Proteins placed by automatic annotation (unreviewed entries).

Sub-pathway: succinyl-CoA from propanoyl-CoA
Step 1 of 3: propionyl-CoA carboxylase (EC 6.4.1.3). Genes: D0Z70_09715 (A0A418YT41)
  propanoyl-CoA + hydrogencarbonate + ATP = (S)-methylmalonyl-CoA + ADP + phosphate + H(+) [RHEA:23720]
